A KEGG organism pathway
Organism: Rhincodon typus (whale shark) (Eukaryotes > Animals > other Vertebrates > Cartilaginous fishes)
The steps and any description are KEGG's general ones. This genome's genes are matched to them by orthology.

Interactions and regulation (reference wiring, genes placed by orthology)
- Key: -> activation, -| inhibition, => induced expression, =| repressed expression, --- binding, -+- dissociation, ..> indirect effect, -/- lost interaction, ... state change.
- col1a2 group (col1a2, col1a1b, col4a5, col4a6, col6a4a, col6a2, col6a1, 109925232 [COL2A], 109910930 [COL6A], 109937504 [COL6A], 109914978 [COL9A]) -> 109934950 [ITGB1]
- lamc1 group (lamc1, lamb1a, lama1, lama5, lama4, lamb3, 109911144 [LAMC1], 109914682 [LAMA1_2], 109928639 [LAMA3_5]) -> 109934950 [ITGB1]
- col1a2 group -> 109934950 [ITGB1]
- lamc1 group -> 109934950 [ITGB1]
- fn1b -> the complex of itga8/109921648 [ITGA8] + 109934950 [ITGB1]
- 109922506 [VTN] -> the complex of itga8/109921648 [ITGA8] + 109934950 [ITGB1]
- tnr/tncb/125486978 [TN] -> the complex of itga8/109921648 [ITGA8] + 109934950 [ITGB1]
- the complex of npnta + frem1b/frem1a/109917255 [FREM1_2] + fras1 -> the complex of itga8/109921648 [ITGA8] + 109934950 [ITGB1]
- 109922506 [VTN] -> the complex of itgav + 109914221 [ITGB3]
- fn1b -> the complex of itgav + 109914221 [ITGB3]
- vwf -> the complex of itgav + 109914221 [ITGB3]
- col1a2 group -> sdc4/109922748 [SDC1]
- fn1b -> sdc4/109922748 [SDC1]
- chad -> 109934950 [ITGB1]
- lamc1 group -> the complex of itga3b + 109934950 [ITGB1]
- reln -> the complex of itga3b + 109934950 [ITGB1]
- thbs1b group (thbs1b, thbs2a, thbs4a, 109918349 [THBS2S]) -> the complex of itga3b + 109934950 [ITGB1]
- col1a2 group -> the complex of itga3b + 109934950 [ITGB1]
- tnr/tncb/125486978 [TN] -> 109934950 [ITGB1]
- col1a2 group -> 109934950 [ITGB1]
- lamc1 group -> 109934950 [ITGB1]
- tnr/tncb/125486978 [TN] -> the complex of itgav + 109914221 [ITGB3]
- thbs1b group -> the complex of itgav + 109914221 [ITGB3]
- 109922506 [VTN] -> 109914221 [ITGB3]
- fn1b -> 109914221 [ITGB3]
- vwf -> 109914221 [ITGB3]
- thbs1b group -> 109914221 [ITGB3]
- thbs1b group -> sdc4/109922748 [SDC1]
- tnr/tncb/125486978 [TN] -> sdc4/109922748 [SDC1]
- lamc1 group -> sv2/sv2ca/109925347 [SV2]
- fn1b -> the complex of itga3b + 109934950 [ITGB1]
- fn1b -> the complex of itga4 + 109934950 [ITGB1]
- col1a2 group -> the complex of itga10 + 109934950 [ITGB1]
- col1a2 group -> the complex of itga11a + 109934950 [ITGB1]
- fn1b -> the complex of itgav + 109934950 [ITGB1]
- 109922506 [VTN] -> the complex of itgav + itgb5
- fn1b -> the complex of itgb6 + itgav
- thbs1b group -> cd36
- vwf -> gp1bb
- fn1b -> 109934950 [ITGB1]
- lamc1 group -> the complex of itga6a + 109934950 [ITGB1]
- 109922506 [VTN] -> the complex of itgav + 109934950 [ITGB1]
- tnr/tncb/125486978 [TN] -> the complex of itgb6 + itgav
- col1a2 group -> the complex of 109915227 [ITGB8] + itgav
- fn1b -> the complex of 109915227 [ITGB8] + itgav
- lamc1 group -> the complex of 109915227 [ITGB8] + itgav
- lamc1 group -> dag1
- agrn -> dag1
- lamc1 group -> 109934950 [ITGB1]
- fn1b -> itga4
- 109922506 [VTN] -> the complex of 109915227 [ITGB8] + itgav
- lamc1 group -> the complex of itgb4 + itga6a

Genes
- vwf (109930160): von Willebrand factor [K03900]
- thbs2a (109912653): thrombospondin-2 [K04659]
- 109918349: cartilage oligomeric matrix protein [K04659]
- thbs4a (109927173): thrombospondin-4a [K04659]
- 109911144: laminin, gamma 1 [K05635]
- lamc1 (109915714): laminin, gamma 1 [K05635]
- lamb1a (109921180): laminin, beta 1 [K05636]
- 109914682: laminin, alpha 1/2 [K05637]
- lama1 (109922962): laminin, alpha 1/2 [K05637]
- fn1b (109922629): fibronectin 1b [K05717]
- 109934950: integrin beta-1 [K05719]
- col1a2 (109915787): collagen type I alpha [K06236]
- col1a1b (109934289): collagen type I alpha [K06236]
- col4a5 (109913004): collagen alpha-5(IV) chain isoform X1 [K06237]
- col4a6 (109924594): collagen alpha-6(IV) chain isoform X1 [K06237]
- 109910930: collagen alpha-3(VI) chain [K06238]
- col6a4a (109916755): collagen alpha-6(VI) chain [K06238]
- col6a2 (109917563): collagen alpha-2(VI) chain isoform X1 [K06238]
- col6a1 (109919607): collagen alpha-1(VI) chain [K06238]
- 109937504: collagen alpha-3(VI) chain-like isoform X1 [K06238]
- lama5 (109927121): laminin, alpha 3/5 [K06240]
- 109928639: laminin, alpha 3/5 [K06240]
- lama4 (109938902): laminin, alpha 4 [K06241]
- lamb3 (109927167): laminin, beta 3 [K06244]
- chad (109930170): chondroadherin [K06248]
- reln (109926880): reelin [K06249; EC 3.4.21.-]
- 109922506: vitronectin isoform X2 [K06251]
- tnr (109915534): tenascin [K06252]
- tncb (109927296): tenascin [K06252]
- 125486978: tenascin [K06252]
- agrn (109931424): agrin [K06254]
- 109922748: syndecan-1-like [K06257]
- sv2 (109919420): MFS transporter, VNT family, synaptic vesicle glycoprotein 2 [K06258]
- 109925347: MFS transporter, VNT family, synaptic vesicle glycoprotein 2 [K06258]
- sv2ca (109938899): MFS transporter, VNT family, synaptic vesicle glycoprotein 2 [K06258]
- cd36 (109915973): platelet glycoprotein 4 [K06259]
- gp1bb (109919710): platelet glycoprotein Ib beta chain isoform X1 [K06262]
- dag1 (109912070): dystroglycan 1 [K06265]
- itga3b (109920203): integrin alpha-3b [K06482]
- itga4 (109913657): integrin alpha-4 [K06483]
- itga6a (109914788): integrin alpha-6 isoform X2 [K06485]
- itgav (109913127): integrin alpha-V [K06487]
- 109914221: integrin beta-3 isoform X1 [K06493]
- itgb4 (109931736): integrin beta-4 [K06525]
- 109921648: integrin alpha 8 [K06584]
- itga8 (109936684): integrin alpha 8 [K06584]
- itga10 (109914409): integrin alpha 10 [K06586]
- itga11a (109912685): integrin alpha 11 [K06587]
- itgb5 (109926932): integrin beta-5 [K06588]
- itgb6 (109932308): integrin beta-6 isoform X1 [K06589]
- 109915227: integrin beta-8-like [K06591]
- npnta (109929417): nephronectin [K06824]
- 109914978: collagen type IX alpha [K08131]
- sdc4 (109922206): syndecan 4 [K16338]
- thbs1b (109918114): thrombospondin-1 [K16857]
- 109925232: collagen type II alpha [K19719]
- fras1 (109936227): extracelluar matrix protein FRAS1 [K23379]
- 109917255: FRAS1-related extracelluar matrix protein 1/2 [K23380]
- frem1b (109931668): FRAS1-related extracelluar matrix protein 1/2 [K23380]
- frem1a (109936692): FRAS1-related extracelluar matrix protein 1/2 [K23380]

Name of this pathway: ECM-receptor interaction - Rhincodon typus (whale shark)
KEGG pathway rtp04512
Class: Environmental Information Processing > Signaling molecules and interaction

The extracellular matrix (ECM) consists of a complex mixture of structural and functional macromolecules and serves an important role in tissue and organ morphogenesis and in the maintenance of cell and tissue structure and function. Specific interactions between cells and the ECM are mediated by transmembrane molecules, mainly integrins and perhaps also proteoglycans, CD36, or other cell-surface-associated components. These interactions lead to a direct or indirect control of cellular activities such as adhesion, migration, differentiation, proliferation, and apoptosis. In addition, integrins function as mechanoreceptors and provide a force-transmitting physical link between the ECM and the cytoskeleton. Integrins are a family of glycosylated, heterodimeric transmembrane adhesion receptors that consist of noncovalently bound alpha- and beta-subunits.
